MapMan bin: Secondary metabolism > phenolics > flavonoid biosynthesis > anthocyanidins > dihydroflavonol 4-reductase
Species: Oryza brachyantha
Database: MapMan bin assignment (PLAZA 5.0)
Identifier: 9.2.2.10.1
Parent bin: Secondary metabolism > phenolics > flavonoid biosynthesis > anthocyanidins

Genes assigned to this bin (1):
- LOC102721875 (dihydroflavonol 4-reductase-like)
